Organism: Alkalibacter saccharofermentans DSM 14828. Proteins placed by automatic annotation (unreviewed entries).

Sub-pathway: (S)-dihydroorotate from bicarbonate
Step 1 of 3: carbamoyl-phosphate synthase (glutamine-hydrolyzing) (EC 6.3.5.5); glutaminase (EC 3.5.1.2). Genes: carA (SAMN02746064_00530, A0A1M4TL41), carA (SAMN02746064_00717, A0A1M4UC86)
  hydrogencarbonate + L-glutamine + 2 ATP + H2O = carbamoyl phosphate + L-glutamate + 2 ADP + phosphate + 2 H(+) [RHEA:18633]
  L-glutamine + H2O = L-glutamate + NH4(+) [RHEA:15889]
Step 1 of 3: carbamoyl-phosphate synthase (glutamine-hydrolyzing) (EC 6.3.5.5); carbamoyl-phosphate synthase (ammonia) (EC 6.3.4.16). Genes: carB (SAMN02746064_00531, A0A1M4TLA8), carB (SAMN02746064_00718, A0A1M4UCR9)
  hydrogencarbonate + L-glutamine + 2 ATP + H2O = carbamoyl phosphate + L-glutamate + 2 ADP + phosphate + 2 H(+) [RHEA:18633]
  hydrogencarbonate + NH4(+) + 2 ATP = carbamoyl phosphate + 2 ADP + phosphate + 2 H(+) [RHEA:18029]
Step 2 of 3: aspartate carbamoyltransferase (EC 2.1.3.2). Genes: pyrB (SAMN02746064_00523, A0A1M4TK84)
  carbamoyl phosphate + L-aspartate = N-carbamoyl-L-aspartate + phosphate + H(+) [RHEA:20013]

Sub-pathway: orotate from (S)-dihydroorotate (NAD(+) route)
Step 1 of 1: dihydroorotate dehydrogenase (NAD(+)) (EC 1.3.1.14). Genes: pyrD (SAMN02746064_00528, A0A1M4TKQ8)
  (S)-dihydroorotate + NAD(+) = orotate + NADH + H(+) [RHEA:13513]
  (S)-dihydroorotate + A = orotate + AH2 [RHEA:18073]

Sub-pathway: UMP from orotate
Step 1 of 2: orotate phosphoribosyltransferase (EC 2.4.2.10). Genes: pyrE (SAMN02746064_00529, A0A1M4TL12)
  orotidine 5'-phosphate + diphosphate = orotate + 5-phospho-alpha-D-ribose 1-diphosphate [RHEA:10380]
Step 2 of 2: orotidine-5'-phosphate decarboxylase (EC 4.1.1.23). Genes: pyrF (SAMN02746064_00526, A0A1M4TKT9)
  orotidine 5'-phosphate + H(+) = UMP + CO2 [RHEA:11596]

Pathway: UMP biosynthesis via de novo pathway (pyrimidine metabolism) in Alkalibacter saccharofermentans DSM 14828.
